L-serine biosynthesis in Actinomyces weissii

Class: Amino-acid biosynthesis. Proteins placed by automatic annotation (unreviewed entries).

Sub-pathway: L-serine from 3-phospho-D-glycerate
Step 2 of 3: phosphoserine transaminase (EC 2.6.1.52). Genes: serC (JG540_00185, A0A7T7M9M2)
  O-phospho-L-serine + 2-oxoglutarate = 3-phosphooxypyruvate + L-glutamate [RHEA:14329]
  4-(phosphooxy)-L-threonine + 2-oxoglutarate = (R)-3-hydroxy-2-oxo-4-phosphooxybutanoate + L-glutamate [RHEA:16573]
Step 3 of 3: phosphoserine phosphatase (EC 3.1.3.3). Genes: serB (JG540_06045, A0A7T7M917)
  O-phospho-L-serine + H2O = L-serine + phosphate [RHEA:21208]
  O-phospho-D-serine + H2O = D-serine + phosphate [RHEA:24873]
